Lipid IV(A) biosynthesis in Inhella inkyongensis

Class: Glycolipid biosynthesis. Proteins placed by automatic annotation (unreviewed entries).

Sub-pathway: lipid IV(A) from (3R)-3-hydroxytetradecanoyl-[acyl-carrier-protein] and UDP-N-acetyl-alpha-D-glucosamine
Step 2 of 6: UDP-3-O-acyl-N-acetylglucosamine deacetylase (EC 3.5.1.108). Genes: lpxC (HNQ51_000748, A0A840RZM8)
  a UDP-3-O-[(3R)-3-hydroxyacyl]-N-acetyl-alpha-D-glucosamine + H2O = a UDP-3-O-[(3R)-3-hydroxyacyl]-alpha-D-glucosamine + acetate [RHEA:67816]
Step 4 of 6: UDP-2,3-diacylglucosamine diphosphatase (EC 3.6.1.54). Genes: lpxH (HNQ51_001173, A0A840S5V6)
  UDP-2-N,3-O-bis[(3R)-3-hydroxytetradecanoyl]-alpha-D-glucosamine + H2O = 2-N,3-O-bis[(3R)-3-hydroxytetradecanoyl]-alpha-D-glucosaminyl 1-phosphate + UMP + 2 H(+) [RHEA:25213]
Step 6 of 6: tetraacyldisaccharide 4'-kinase (EC 2.7.1.130). Genes: lpxK (HNQ51_001138, A0A840S0Q5)
  a lipid A disaccharide + ATP = a lipid IVA + ADP + H(+) [RHEA:67840]
